Organism: Lupinus albus
Source: MapMan bin assignment (PLAZA 5.0)

Genes assigned to this bin (1):
- Lalb_Chr01g0022221

MapMan bin: RNA biosynthesis > RNA polymerase I-dependent transcription > transcription termination factor (TTF1)
Identifier: 15.2.6
Parent bin: RNA biosynthesis > RNA polymerase I-dependent transcription
